Aromatic Compounds Degradation, B Ketoadipate pathway in Pseudorhodobacter antarcticus KCTC 23700
Subsystem of EMBL GEMs Pseudorhodobacter antarcticus KCTC 23700, a genome-scale metabolic model of Pseudorhodobacter antarcticus KCTC 23700. It holds 6 reactions and 5 genes.
The model file names no subsystems; reactions are grouped by the subsystem or pathway that their identifiers have in BiGG, VMH, KEGG or MetaCyc, so a group may be only a fragment of its pathway.

reaction | equation | compartment | EC | gene rule | PMID
Vanillateoxygen oxidoreductase  demethylating | H+ + NADH + O2 + Vanillate => Formaldehyde + H2O + NAD+ + 3,4-Dihydroxybenzoate | cytosol | 1.14.13.82 | WP_050519138.1 and WP_050521514.1 | -
Protocatechuate 3 4 dioxygenase | O2 + 3,4-Dihydroxybenzoate => 2 H+ + Cis,cis-Butadiene-1,2,4-tricarboxylate | cytosol | 1.13.11.3 | - | -
MUCCY kt | H+ + Cis,cis-Butadiene-1,2,4-tricarboxylate => 4-Carboxymuconolactone | cytosol | 5.5.1.2 | - | -
4CMLCL kt | H+ + 4-Carboxymuconolactone => CO2 + 5-Oxo-4,5-dihydrofuran-2-acetate | cytosol | 4.1.1.44 | WP_050519198.1 | -
3-oxoadipate enol-lactone hydrolase | H2O + 5-Oxo-4,5-dihydrofuran-2-acetate => H+ + 3-Oxoadipate | cytosol | 3.1.1.24 | WP_050519493.1 or WP_050519495.1 | -
3-oxoadipate CoA-transferase | Succinyl-CoA + 3-Oxoadipate => 3-Oxoadipyl-CoA + Succinate | cytosol | 2.8.3.6 | - | -

Genes: WP_050519198.1, WP_050519493.1, WP_050519495.1, WP_050519138.1, WP_050521514.1